Organism: Malikia granosa. Proteins placed by automatic annotation (unreviewed entries).

Sub-pathway: glutathione from L-cysteine and L-glutamate
Step 2 of 2: glutathione synthase (EC 6.3.2.3). Genes: gshB (C6P64_03355, A0A2S9K7B1)
  gamma-L-glutamyl-L-cysteine + glycine + ATP = glutathione + ADP + phosphate + H(+) [RHEA:13557]

Pathway: glutathione biosynthesis (sulfur metabolism) in Malikia granosa.
